# RNA processing > pre-mRNA splicing > spliceosome assembly and disassembly > RNA helicase activities > RNA helicase (Prp16)

Organism: Magnolia biondii
Source: MapMan bin assignment (PLAZA 5.0)

Genes assigned to this bin (2):
- MBI01_g09378_MAGBIO
- MBI07_g30977_MAGBIO

Identifier: 16.2.7.1.6
Parent bin: RNA processing > pre-mRNA splicing > spliceosome assembly and disassembly > RNA helicase activities
